Pseudomonas phage vB_Pa-PAC2

Carbohydrate-active enzymes of this genome, by CAZy family (locus or protein name [GenBank protein]).
Taxonomy ID: 3127731
Lineage: Viruses; Duplodnaviria; Heunggongvirae; Uroviricota; Caudoviricetes; Caudoviricetes incertae sedis; Arenbergviridae; Wroclawvirus; unclassified Wroclawvirus
Glycoside Hydrolases (GH) in 1 proteins; GlycosylTransferases (GT) in 1 proteins

GH24
  lysin [XAI94031.1]
GTnc
  glycosyltransferase family 4 protein [XAI94180.1]